AGORA2 Paenibacillus tuaregi DSM 102801: Transport, extracellular
Organism: Paenibacillus tuaregi DSM 102801
121 reactions and 197 genes.
Reactions are grouped by the subsystem they have in other AGORA2 strains.

1. 1,2 diacylglycerol transport (extracellular to cytoplasm, n-C18:0) (12DGR180ti)
   1,2-Diacyl-sn-glycerol (dioctadecanoyl, n-C18:0) [extracellular] -> 1,2-Diacyl-sn-glycerol (dioctadecanoyl, n-C18:0) [cytoplasm]

2. Acetaldehyde Reversible Transport (ACALDt)
   Acetaldehyde [extracellular] <-> Acetaldehyde [cytoplasm]

3. N-Acetyl-D-glucosamine transport via PEP:Pyr PTS (ACGApts), EC 2.7.1.69
   N-acetyl-D-glucosamine [extracellular] + Phosphoenolpyruvate [cytoplasm] -> N-acetyl-D-glucosamine 6-phosphate(2-) [cytoplasm] + Pyruvate [cytoplasm]
   Genes: BN6628_RS07075 and (BN6628_RS09200 or BN6628_RS07080)

4. acetate transporter (ACtr)
   Acetate [extracellular] <-> Acetate [cytoplasm]

5. Adenosylcobalamin transport via ABC system (ADOCBLabc)
   Adenosylcobalamin [extracellular] + ATP [cytoplasm] + H2O [cytoplasm] -> Adenosylcobalamin [cytoplasm] + ADP [cytoplasm] + H+ [cytoplasm] + phosphate [cytoplasm]
   Genes: BN6628_RS05860 or BN6628_RS05865

6. D-alanyl-D-alanine (DalaDala) transport via ABC system (ALAALAabc)
   D-Alanyl-D-alanine [extracellular] + ATP [cytoplasm] + H2O [cytoplasm] -> ADP [cytoplasm] + D-Alanyl-D-alanine [cytoplasm] + H+ [cytoplasm] + phosphate [cytoplasm]
   Genes: BN6628_RS02745 or BN6628_RS22725 or BN6628_RS24935 or BN6628_RS22720 or BN6628_RS02740 or BN6628_RS17385 or BN6628_RS04215 or BN6628_RS04205

7. L-alanyl-L-aspartate transport via ABC system (ALAASPabc)
   L-alanyl-L-aspartate [extracellular] + ATP [cytoplasm] + H2O [cytoplasm] -> ADP [cytoplasm] + L-alanyl-L-aspartate [cytoplasm] + H+ [cytoplasm] + phosphate [cytoplasm]
   Genes: BN6628_RS22710 or BN6628_RS04205 or BN6628_RS19295

8. L-alanyl-L-glutamine transport via ABC system (ALAGLNabc)
   L-alanyl-L-glutamine [extracellular] + ATP [cytoplasm] + H2O [cytoplasm] -> ADP [cytoplasm] + L-alanyl-L-glutamine [cytoplasm] + H+ [cytoplasm] + phosphate [cytoplasm]
   Genes: BN6628_RS22710 or BN6628_RS04205 or BN6628_RS19295

9. L-alanyl-L-glutamate transport via ABC system (ALAGLUabc)
   L-alanyl-L-glutamate [extracellular] + ATP [cytoplasm] + H2O [cytoplasm] -> ADP [cytoplasm] + L-alanyl-L-glutamate [cytoplasm] + H+ [cytoplasm] + phosphate [cytoplasm]
   Genes: BN6628_RS22710 or BN6628_RS04205 or BN6628_RS19295

10. L-alanylglycine transport via ABC system (ALAGLYabc)
   L-alanylglycine [extracellular] + ATP [cytoplasm] + H2O [cytoplasm] -> ADP [cytoplasm] + L-alanylglycine [cytoplasm] + H+ [cytoplasm] + phosphate [cytoplasm]
   Genes: BN6628_RS22710 or BN6628_RS04205 or BN6628_RS19295

11. L-alanyl-L-histidine transport via ABC system (ALAHISabc)
   L-alanyl-L-histidine [extracellular] + ATP [cytoplasm] + H2O [cytoplasm] -> ADP [cytoplasm] + L-alanyl-L-histidine [cytoplasm] + H+ [cytoplasm] + phosphate [cytoplasm]
   Genes: BN6628_RS22710 or BN6628_RS04205 or BN6628_RS19295

12. L-alanyl-L-leucine transport via ABC system (ALALEUabc)
   L-alanyl-L-leucine [extracellular] + ATP [cytoplasm] + H2O [cytoplasm] -> ADP [cytoplasm] + L-alanyl-L-leucine [cytoplasm] + H+ [cytoplasm] + phosphate [cytoplasm]
   Genes: BN6628_RS22710 or BN6628_RS04205 or BN6628_RS19295

13. L-alanyl-L-threonine transport via ABC system (ALATHRabc)
   L-alanyl-L-threonine [extracellular] + ATP [cytoplasm] + H2O [cytoplasm] -> ADP [cytoplasm] + L-alanyl-L-threonine [cytoplasm] + H+ [cytoplasm] + phosphate [cytoplasm]
   Genes: BN6628_RS22710 or BN6628_RS04205 or BN6628_RS19295

14. Allatoin transport in via proton symport (ALLTNt2r)
   Allantoin [extracellular] + H+ [extracellular] <-> Allantoin [cytoplasm] + H+ [cytoplasm]
   Genes: BN6628_RS12710

15. arbutin transport via PEP:Pyr PTS (ARBTpts)
   Arbutin [extracellular] + Phosphoenolpyruvate [cytoplasm] -> Arbutin 6-phosphate [cytoplasm] + Pyruvate [cytoplasm]
   Genes: BN6628_RS07075 and (BN6628_RS07080 or BN6628_RS09200)

16. L-arabinose transport via ABC system (ARBabc), EC 3.6.3.17
   L-arabinose [extracellular] + ATP [cytoplasm] + H2O [cytoplasm] -> ADP [cytoplasm] + L-arabinose [cytoplasm] + H+ [cytoplasm] + phosphate [cytoplasm]
   Genes: BN6628_RS03165 or BN6628_RS19045 or BN6628_RS04265

17. arsenobetaine transport in via ABC system (ARSENBabc)
   Arsenobetaine [extracellular] + ATP [cytoplasm] + H2O [cytoplasm] -> ADP [cytoplasm] + Arsenobetaine [cytoplasm] + H+ [cytoplasm] + phosphate [cytoplasm]
   Genes: BN6628_RS05205

18. Biotin transport via ABC system (BTNabc)
   ATP [cytoplasm] + Biotin [extracellular] + H2O [cytoplasm] -> ADP [cytoplasm] + Biotin [cytoplasm] + H+ [cytoplasm] + phosphate [cytoplasm]
   Genes: BN6628_RS13940

19. Benzamide transport via proton symport (BZAMt2r)
   Benzamide [extracellular] + H+ [extracellular] <-> Benzamide [cytoplasm] + H+ [cytoplasm]

20. beta-glucuronidase reaction product export Benzoate (BZte)
   benzoate [cytoplasm] -> benzoate [extracellular]

21. Calcium transport via proton antiport, irreversible (CAt4i)
   calcium(2+) [extracellular] + H+ [cytoplasm] -> calcium(2+) [cytoplasm] + H+ [extracellular]
   Genes: BN6628_RS09275

22. Cob(1)alamin transport via ABC system (CBL1abc), EC 3.6.3.33
   ATP [cytoplasm] + Cob(I)alamin [extracellular] + H2O [cytoplasm] -> ADP [cytoplasm] + Cob(I)alamin [cytoplasm] + H+ [cytoplasm] + phosphate [cytoplasm]
   Genes: BN6628_RS05860 or BN6628_RS05865

23. cadmium transport out via ABC system (CD2abc1), EC 3.6.3.3, 3.6.3.46
   ATP [cytoplasm] + Cadmium [cytoplasm] + H2O [cytoplasm] -> ADP [cytoplasm] + Cadmium [extracellular] + H+ [cytoplasm] + phosphate [cytoplasm]
   Genes: BN6628_RS20805 or BN6628_RS14125 or BN6628_RS12055 or BN6628_RS00385 or BN6628_RS21110

24. L-cysteinylglycine transport via ABC system (CGLYabc)
   ATP [cytoplasm] + L-cysteinylglycine [extracellular] + H2O [cytoplasm] -> ADP [cytoplasm] + L-cysteinylglycine [cytoplasm] + H+ [cytoplasm] + phosphate [cytoplasm]
   Genes: BN6628_RS22710 or BN6628_RS04205 or BN6628_RS19295 or BN6628_RS02745 or BN6628_RS22725 or BN6628_RS02740 or BN6628_RS22720 or BN6628_RS24935 or BN6628_RS04215 or BN6628_RS17385

25. Chloride/proton antiport (CLt4r)
   2 Chloride [extracellular] + H+ [cytoplasm] <-> 2 Chloride [cytoplasm] + H+ [extracellular]

26. CO2 Transporter via Diffusion (CO2t)
   CO2 [extracellular] <-> CO2 [cytoplasm]

27. cobalt transport in/out via permease (no H+) (COBALTt5)
   Co2+ [cytoplasm] <-> Co2+ [extracellular]
   Genes: BN6628_RS03780 or BN6628_RS19570

28. cytosine transport in via proton symport (CSNt2)
   cytosine [extracellular] + H+ [extracellular] -> cytosine [cytoplasm] + H+ [cytoplasm]
   Genes: BN6628_RS12710

29. Crotono-betaine ABC transport (CTBTabc)
   ATP [cytoplasm] + crotonobetaine [extracellular] + H2O [cytoplasm] -> ADP [cytoplasm] + crotonobetaine [cytoplasm] + H+ [cytoplasm] + phosphate [cytoplasm]
   Genes: BN6628_RS05205

30. deoxycytidine transport in via proton symport reversible (DCYTt2r)
   Deoxycytidine [extracellular] + H+ [extracellular] <-> Deoxycytidine [cytoplasm] + H+ [cytoplasm]
   Genes: BN6628_RS05260

31. Dextrin uptake via ABC transporter (DEXTRINabc)
   ATP [cytoplasm] + Dextrin [extracellular] + H2O [cytoplasm] -> ADP [cytoplasm] + Dextrin [cytoplasm] + H+ [cytoplasm] + phosphate [cytoplasm]

32. ethanol reversible transport via proton symport (ETOHt2r)
   Ethanol [extracellular] + H+ [extracellular] <-> Ethanol [cytoplasm] + H+ [cytoplasm]

33. Transport of Iron (Fe2+) (FE2t)
   Fe2+ [extracellular] -> Fe2+ [cytoplasm]
   Genes: BN6628_RS23625 or BN6628_RS03150

34. iron (III) transport via ABC system (FE3abc), EC 3.6.3.30
   ATP [cytoplasm] + Fe3+ [extracellular] + H2O [cytoplasm] -> ADP [cytoplasm] + Fe3+ [cytoplasm] + H+ [cytoplasm] + phosphate [cytoplasm]

35. iron III transport (FE3t4)
   Fe3+ [extracellular] -> Fe3+ [cytoplasm]
   Genes: BN6628_RS03155 and BN6628_RS03160

36. formate transport in via proton symport (FORt2r)
   Formate [extracellular] + H+ [extracellular] <-> Formate [cytoplasm] + H+ [cytoplasm]
   Genes: BN6628_RS22450

37. D-fructose transport via PEP:Pyr PTS (FRUpts)
   D-Fructose [extracellular] + Phosphoenolpyruvate [cytoplasm] -> D-Fructose 1-phosphate [cytoplasm] + Pyruvate [cytoplasm]
   Genes: (BN6628_RS07075 and (BN6628_RS09200 or BN6628_RS07080)) or BN6628_RS17080 or BN6628_RS17080 or BN6628_RS17080 or BN6628_RS20410

38. Galactitol transport via PEP:Pyr PTS (GALTpts)
   galactitol [extracellular] + Phosphoenolpyruvate [cytoplasm] -> Galactitol 1-phosphate [cytoplasm] + Pyruvate [cytoplasm]
   Genes: (BN6628_RS09200 or BN6628_RS07080) and BN6628_RS07075

39. D-galactose transport via ABC system (GALabc), EC 3.6.3.17
   ATP [cytoplasm] + D-Galactose [extracellular] + H2O [cytoplasm] -> ADP [cytoplasm] + D-Galactose [cytoplasm] + H+ [cytoplasm] + phosphate [cytoplasm]
   Genes: BN6628_RS10890 or BN6628_RS10895 or BN6628_RS10885

40. D-glucosamine transport via PEP:Pyr PTS (GAMpts)
   D-Glucosamine [extracellular] + Phosphoenolpyruvate [cytoplasm] -> D-Glucosamine 6-phosphate [cytoplasm] + Pyruvate [cytoplasm]
   Genes: (BN6628_RS09200 or BN6628_RS07080) and BN6628_RS07075

41. gbbtn[c] ABC transport (GBBTNabc)
   ATP [cytoplasm] + gamma-butyrobetaine [extracellular] + H2O [cytoplasm] -> ADP [cytoplasm] + gamma-butyrobetaine [cytoplasm] + H+ [cytoplasm] + phosphate [cytoplasm]
   Genes: BN6628_RS05205

42. Glycoaldehydye reversible transport (GCALDt)
   glycolaldehyde [extracellular] <-> glycolaldehyde [cytoplasm]

43. D-glucose transport via ABC system (GLCabc), EC 3.6.3.17
   ATP [cytoplasm] + D-glucose [extracellular] + H2O [cytoplasm] -> ADP [cytoplasm] + D-glucose [cytoplasm] + H+ [cytoplasm] + phosphate [cytoplasm]
   Genes: BN6628_RS19045 or BN6628_RS03165 or BN6628_RS04265

44. D-glucose transport via PEP:Pyr PTS (GLCpts)
   D-glucose [extracellular] + Phosphoenolpyruvate [cytoplasm] -> D-Glucose 6-phosphate [cytoplasm] + Pyruvate [cytoplasm]
   Genes: ((BN6628_RS09200 or BN6628_RS07080) and BN6628_RS07075) or BN6628_RS17075 or BN6628_RS07070 or BN6628_RS07070 or BN6628_RS07070

45. D-glucose transport in via proton symport (GLCt2)
   D-glucose [extracellular] + H+ [extracellular] -> D-glucose [cytoplasm] + H+ [cytoplasm]
   Genes: BN6628_RS14475

46. L-glutamine transport via ABC system (GLNabc), EC 3.6.3.21
   ATP [cytoplasm] + L-glutamine [extracellular] + H2O [cytoplasm] -> ADP [cytoplasm] + L-glutamine [cytoplasm] + H+ [cytoplasm] + phosphate [cytoplasm]
   Genes: BN6628_RS13955 or BN6628_RS13955

47. Glycyl-L-asparagine transport via ABC system (GLYASNabc)
   ATP [cytoplasm] + Glycyl-L-asparagine [extracellular] + H2O [cytoplasm] -> ADP [cytoplasm] + Glycyl-L-asparagine [cytoplasm] + H+ [cytoplasm] + phosphate [cytoplasm]
   Genes: BN6628_RS22710 or BN6628_RS04205 or BN6628_RS19295

48. Glycyl-L-aspartate transport via ABC system (GLYASPabc)
   ATP [cytoplasm] + Glycyl-L-aspartate [extracellular] + H2O [cytoplasm] -> ADP [cytoplasm] + Glycyl-L-aspartate [cytoplasm] + H+ [cytoplasm] + phosphate [cytoplasm]
   Genes: BN6628_RS22710 or BN6628_RS04205 or BN6628_RS19295

49. Glycine betaine transport via ABC system (GLYBabc)
   ATP [cytoplasm] + glycine betaine [extracellular] + H2O [cytoplasm] -> ADP [cytoplasm] + glycine betaine [cytoplasm] + H+ [cytoplasm] + phosphate [cytoplasm]
   Genes: BN6628_RS05205 or BN6628_RS05205 or BN6628_RS05200

50. Gly-Cys ABC transporter (GLYCYSabc)
   ATP [cytoplasm] + Gly-Cys [extracellular] + H2O [cytoplasm] -> ADP [cytoplasm] + Gly-Cys [cytoplasm] + H+ [cytoplasm] + phosphate [cytoplasm]
   Genes: BN6628_RS22710 or BN6628_RS04205 or BN6628_RS19295 or BN6628_RS22715 or BN6628_RS02750 or BN6628_RS24930 or BN6628_RS08140 or BN6628_RS04220 or BN6628_RS11755 or BN6628_RS04225 or BN6628_RS11760 or BN6628_RS02755 or BN6628_RS24925 or BN6628_RS08145

51. Glycerol Transport via Channel (GLYCt)
   Glycerol [cytoplasm] <-> Glycerol [extracellular]
   Genes: BN6628_RS24830

52. Glycyl-L-glutamine transport via ABC system (GLYGLNabc)
   ATP [cytoplasm] + Glycyl-L-glutamine [extracellular] + H2O [cytoplasm] -> ADP [cytoplasm] + Glycyl-L-glutamine [cytoplasm] + H+ [cytoplasm] + phosphate [cytoplasm]
   Genes: BN6628_RS22710 or BN6628_RS04205 or BN6628_RS19295

53. Glycyl-L-glutamate transport via ABC system (GLYGLUabc)
   ATP [cytoplasm] + Glycyl-L-glutamate [extracellular] + H2O [cytoplasm] -> ADP [cytoplasm] + Glycyl-L-glutamate [cytoplasm] + H+ [cytoplasm] + phosphate [cytoplasm]
   Genes: BN6628_RS22710 or BN6628_RS04205 or BN6628_RS19295

54. Transport of Glycylleucine by the Apical Pept1 Amino Acid Transporters (GLYLEUPEPT1tc)
   Glycylleucine [extracellular] + H+ [extracellular] -> Glycylleucine [cytoplasm] + H+ [cytoplasm]
   Genes: BN6628_RS22710 or BN6628_RS04205 or BN6628_RS19295

55. Glycyl-L-methionine transport via ABC system (GLYMETabc)
   ATP [cytoplasm] + Glycyl-L-methionine [extracellular] + H2O [cytoplasm] -> ADP [cytoplasm] + Glycyl-L-methionine [cytoplasm] + H+ [cytoplasm] + phosphate [cytoplasm]
   Genes: BN6628_RS22710 or BN6628_RS04205 or BN6628_RS19295

56. Glycyl-L-phenylalanine transport via ABC system (GLYPHEabc)
   ATP [cytoplasm] + Glycylphenylalanine [extracellular] + H2O [cytoplasm] -> ADP [cytoplasm] + Glycylphenylalanine [cytoplasm] + H+ [cytoplasm] + phosphate [cytoplasm]
   Genes: BN6628_RS22710 or BN6628_RS04205 or BN6628_RS19295

57. Glycyl-L-proline transport via ABC system (GLYPROabc)
   ATP [cytoplasm] + Glycylproline [extracellular] + H2O [cytoplasm] -> ADP [cytoplasm] + Glycylproline [cytoplasm] + H+ [cytoplasm] + phosphate [cytoplasm]
   Genes: BN6628_RS22710 or BN6628_RS04205 or BN6628_RS19295

58. Glycyl-L-tyrosine transport via ABC system (GLYTYRabc)
   ATP [cytoplasm] + Glycyl-L-tyrosine [extracellular] + H2O [cytoplasm] -> ADP [cytoplasm] + Glycyl-L-tyrosine [cytoplasm] + H+ [cytoplasm] + phosphate [cytoplasm]
   Genes: BN6628_RS22710 or BN6628_RS04205 or BN6628_RS19295

59. H2O Transport via Diffusion (H2Ot)
   H2O [extracellular] <-> H2O [cytoplasm]

60. Heme transport via ABC system (HEMEti), EC 3.6.3.41
   ATP [cytoplasm] + H2O [cytoplasm] + Protoheme [extracellular] -> ADP [cytoplasm] + H+ [cytoplasm] + Protoheme [cytoplasm] + phosphate [cytoplasm]

61. Mercury (Hg+2) ABC transporter (HG2abc)
   ATP [cytoplasm] + H2O [cytoplasm] + Hg2+ [cytoplasm] -> ADP [cytoplasm] + H+ [cytoplasm] + Hg2+ [extracellular] + phosphate [cytoplasm]
   Genes: BN6628_RS21110 or BN6628_RS00385 or BN6628_RS12055 or BN6628_RS14125 or BN6628_RS20805

62. Hypoxanthine Transport (HYXNt)
   Hypoxanthine [extracellular] <-> Hypoxanthine [cytoplasm]
   Genes: BN6628_RS15095

63. L-isoleucine reversible transport via proton symport (ILEt2r)
   H+ [extracellular] + L-isoleucine [extracellular] <-> H+ [cytoplasm] + L-isoleucine [cytoplasm]

64. Potassium ABC transporter (Kabc), EC 3.6.3.10, 3.6.3.12
   ATP [cytoplasm] + H2O [cytoplasm] + potassium [extracellular] -> ADP [cytoplasm] + H+ [cytoplasm] + potassium [cytoplasm] + phosphate [cytoplasm]
   Genes: BN6628_RS18440 or BN6628_RS18445 or BN6628_RS18435

65. potassium transport via uniport reversible (facilitated diffusion) (Kt1r)
   potassium [extracellular] <-> potassium [cytoplasm]

66. maltose transport via ABC system (MALTabc), EC 3.6.3.19
   ATP [cytoplasm] + H2O [cytoplasm] + Maltose [extracellular] -> ADP [cytoplasm] + H+ [cytoplasm] + Maltose [cytoplasm] + phosphate [cytoplasm]
   Genes: BN6628_RS19045 or BN6628_RS03165 or BN6628_RS04265 or BN6628_RS19040 or BN6628_RS02390 or BN6628_RS11850 or BN6628_RS13690 or BN6628_RS07540 or BN6628_RS14825 or BN6628_RS24095 or BN6628_RS01305 or BN6628_RS21225 or BN6628_RS11790 or BN6628_RS22915 or BN6628_RS12345 or BN6628_RS18345 or BN6628_RS17245 or BN6628_RS22860 or BN6628_RS01550 or BN6628_RS19815 or BN6628_RS03535 or BN6628_RS01715 or BN6628_RS15060 or BN6628_RS17365 or BN6628_RS18255 or BN6628_RS18480 or BN6628_RS18705 or BN6628_RS18285 or BN6628_RS13060 or BN6628_RS13640 or BN6628_RS12425 or BN6628_RS18475 or BN6628_RS01545 or BN6628_RS07545 or BN6628_RS01800 or BN6628_RS18250 or BN6628_RS21220 or BN6628_RS17360 or BN6628_RS22855 or BN6628_RS15055 or BN6628_RS18700 or BN6628_RS11795 or BN6628_RS03540 or BN6628_RS19810 or BN6628_RS18340 or BN6628_RS18280 or BN6628_RS24090 or BN6628_RS19035 or BN6628_RS09575 or BN6628_RS09730 or BN6628_RS11855 or BN6628_RS09490 or BN6628_RS01310 or BN6628_RS14820 or BN6628_RS15585 or BN6628_RS13635 or BN6628_RS13685 or BN6628_RS01720 or BN6628_RS12340 or BN6628_RS12420 or BN6628_RS02395 or BN6628_RS02385

67. maltose transport via PEP:Pyr PTS (MALTpts)
   Maltose [extracellular] + Phosphoenolpyruvate [cytoplasm] -> Maltose 6-phosphate [cytoplasm] + Pyruvate [cytoplasm]
   Genes: BN6628_RS07075 and (BN6628_RS09200 or BN6628_RS07080)

68. mannotriose transport via ABC transporter (MANTRabc)
   ATP [cytoplasm] + H2O [cytoplasm] + mannotriose (beta-1,4) [extracellular] -> ADP [cytoplasm] + H+ [cytoplasm] + mannotriose (beta-1,4) [cytoplasm] + phosphate [cytoplasm]

69. D-mannose transport via PEP:Pyr PTS (MANpts)
   D-Mannose [extracellular] + Phosphoenolpyruvate [cytoplasm] -> D-Mannose 6-phosphate [cytoplasm] + Pyruvate [cytoplasm]
   Genes: ((BN6628_RS09200 or BN6628_RS07080) and BN6628_RS07075) or BN6628_RS20395 or BN6628_RS20410 or BN6628_RS20400 or BN6628_RS03705 or BN6628_RS20405 or BN6628_RS03705 or BN6628_RS03705

70. L-methionyl-L-alanine transport via ABC system (METALAabc)
   ATP [cytoplasm] + H2O [cytoplasm] + L-methionyl-L-alanine [extracellular] -> ADP [cytoplasm] + H+ [cytoplasm] + L-methionyl-L-alanine [cytoplasm] + phosphate [cytoplasm]
   Genes: BN6628_RS22710 or BN6628_RS04205 or BN6628_RS19295

71. D-methionine transport via ABC system (METDabc)
   ATP [cytoplasm] + H2O [cytoplasm] + D-Methionine [extracellular] -> ADP [cytoplasm] + H+ [cytoplasm] + D-Methionine [cytoplasm] + phosphate [cytoplasm]
   Genes: (BN6628_RS10750 or BN6628_RS20115) and (BN6628_RS20110 or BN6628_RS10755)

72. L-methionine S-oxide transport via ABC system (METSOX1abc)
   ATP [cytoplasm] + H2O [cytoplasm] + L-Methionine Sulfoxide [extracellular] -> ADP [cytoplasm] + H+ [cytoplasm] + L-Methionine Sulfoxide [cytoplasm] + phosphate [cytoplasm]
   Genes: (BN6628_RS20110 or BN6628_RS10755) and (BN6628_RS10750 or BN6628_RS20115)

73. L-methionine R-oxide transport via ABC system (METSOX2abc)
   ATP [cytoplasm] + H2O [cytoplasm] + L-methionine-R-sulfoxide [extracellular] -> ADP [cytoplasm] + H+ [cytoplasm] + L-methionine-R-sulfoxide [cytoplasm] + phosphate [cytoplasm]
   Genes: (BN6628_RS20110 or BN6628_RS10755) and (BN6628_RS10750 or BN6628_RS20115)

74. L-methionine transport via ABC system (METabc)
   ATP [cytoplasm] + H2O [cytoplasm] + L-methionine [extracellular] -> ADP [cytoplasm] + H+ [cytoplasm] + L-methionine [cytoplasm] + phosphate [cytoplasm]
   Genes: ((BN6628_RS10750 or BN6628_RS20115) and (BN6628_RS10755 or BN6628_RS20110)) or BN6628_RS10745 or BN6628_RS20120

75. mannitol transport via PEP:Pyr PTS (MNLpts)
   D-Mannitol [extracellular] + Phosphoenolpyruvate [cytoplasm] -> D-Mannitol 1-phosphate [cytoplasm] + Pyruvate [cytoplasm]
   Genes: (BN6628_RS07075 and (BN6628_RS07080 or BN6628_RS09200)) or BN6628_RS22940 or BN6628_RS22940 or BN6628_RS22950 or BN6628_RS22940

76. manganese transport via ABC system (MNabc), EC 3.6.3.35
   ATP [cytoplasm] + H2O [cytoplasm] + Mn2+ [extracellular] -> ADP [cytoplasm] + H+ [cytoplasm] + Mn2+ [cytoplasm] + phosphate [cytoplasm]
   Genes: BN6628_RS15445 and BN6628_RS15450 and BN6628_RS15455 and BN6628_RS15460

77. manganese transport in via proton symport (MNt2)
   H+ [extracellular] + Mn2+ [extracellular] -> H+ [cytoplasm] + Mn2+ [cytoplasm]
   Genes: BN6628_RS05655

78. Sodium Proton Antiporter (H:Na Is 1:1) (NAt3_1)
   H+ [extracellular] + Sodium [cytoplasm] <-> H+ [cytoplasm] + Sodium [extracellular]
   Genes: BN6628_RS03090 or BN6628_RS18310 or BN6628_RS12885 or BN6628_RS03090 or BN6628_RS18310 or BN6628_RS12885

79. Transport of Ammonium ion (NH4tb), EC 3.2.1.18
   Ammonium [extracellular] <-> Ammonium [cytoplasm]

80. nickel transport via ABC system (NIabc), EC 3.6.3.24
   ATP [cytoplasm] + H2O [cytoplasm] + nickel [extracellular] -> ADP [cytoplasm] + H+ [cytoplasm] + nickel [cytoplasm] + phosphate [cytoplasm]
   Genes: BN6628_RS02735

81. nitrite transport in via proton symport, reversible (NO2t2r)
   H+ [extracellular] + Nitrite [extracellular] <-> H+ [cytoplasm] + Nitrite [cytoplasm]
   Genes: BN6628_RS13250 or BN6628_RS20880

82. nitrate transport in via proton symport (NO3t2)
   H+ [extracellular] + Nitrate [extracellular] -> H+ [cytoplasm] + Nitrate [cytoplasm]
   Genes: BN6628_RS13250 or BN6628_RS20880

83. O2 transport in via diffusion (O2t5i)
   O2 [extracellular] -> O2 [cytoplasm]

84. Oxalate secretion by diffusion (OXAte)
   oxalate(2-) [cytoplasm] -> oxalate(2-) [extracellular]

85. Lead (Pb+2) ABC transporter (PBt)
   ATP [cytoplasm] + H2O [cytoplasm] + Lead [cytoplasm] -> ADP [cytoplasm] + H+ [cytoplasm] + Lead [extracellular] + phosphate [cytoplasm]
   Genes: BN6628_RS00385 or BN6628_RS21110 or BN6628_RS20805 or BN6628_RS12055 or BN6628_RS14125

86. L-phenylalanine reversible transport via proton symport (PHEt2r)
   H+ [extracellular] + L-phenylalanine [extracellular] <-> H+ [cytoplasm] + L-phenylalanine [cytoplasm]

87. phosphate transport via ABC system (PIabc), EC 3.6.3.27
   ATP [cytoplasm] + H2O [cytoplasm] + phosphate [extracellular] -> ADP [cytoplasm] + H+ [cytoplasm] + 2 phosphate [cytoplasm]
   Genes: BN6628_RS05215 or BN6628_RS18810 or BN6628_RS10955 or BN6628_RS02975 or BN6628_RS14595 or BN6628_RS23995 or BN6628_RS22995 or BN6628_RS24275 or BN6628_RS02540 or BN6628_RS18100 or BN6628_RS05220 or BN6628_RS06390 or BN6628_RS06385 or BN6628_RS05225 or BN6628_RS06380 or BN6628_RS05230

88. PIt6b irreversible (PIt6bi)
   H+ [extracellular] + phosphate [extracellular] -> H+ [cytoplasm] + phosphate [cytoplasm]
   Genes: BN6628_RS03770

89. PIt7ir
   3 Sodium [extracellular] + phosphate [extracellular] -> 3 Sodium [cytoplasm] + phosphate [cytoplasm]
   Genes: BN6628_RS07860

90. Diphosphate export via proton symport (PPIt2e)
   H+ [cytoplasm] + Diphosphate [cytoplasm] -> H+ [extracellular] + Diphosphate [extracellular]
   Genes: BN6628_RS03770

91. 3-phenylpropionate transport via proton symport, reversible (PPPNt2r)
   H+ [extracellular] + Phenylpropanoate [extracellular] <-> H+ [cytoplasm] + Phenylpropanoate [cytoplasm]
   Genes: BN6628_RS24075

92. phosphonate transport via ABC system (PPTabc)
   ATP [cytoplasm] + H2O [cytoplasm] + Phosphonate [extracellular] <-> ADP [cytoplasm] + H+ [cytoplasm] + phosphate [cytoplasm] + Phosphonate [cytoplasm]
   Genes: BN6628_RS11500

93. Putrescine-ABC transport (PTRCabc), EC 3.6.3.31
   ATP [cytoplasm] + H2O [cytoplasm] + Putrescine [extracellular] -> ADP [cytoplasm] + H+ [cytoplasm] + phosphate [cytoplasm] + Putrescine [cytoplasm]
   Genes: BN6628_RS11800 or BN6628_RS00995 or BN6628_RS00985 or BN6628_RS01000 or BN6628_RS00990

94. riboflavin transport in via proton symport reversible (RIBFLVt2r)
   H+ [extracellular] + Riboflavin [extracellular] <-> H+ [cytoplasm] + Riboflavin [cytoplasm]

95. D-ribose transport via ABC system (RIBabc), EC 3.6.3.17
   ATP [cytoplasm] + H2O [cytoplasm] + D-ribose [extracellular] -> ADP [cytoplasm] + H+ [cytoplasm] + phosphate [cytoplasm] + D-ribose [cytoplasm]
   Genes: BN6628_RS14660 or BN6628_RS14675 or BN6628_RS14665 or BN6628_RS14670

96. salicin transport via PEP:Pyr PTS (SALCpts)
   Phosphoenolpyruvate [cytoplasm] + Salicin [extracellular] -> Pyruvate [cytoplasm] + Salicin 6-phosphate [cytoplasm]
   Genes: (BN6628_RS09200 or BN6628_RS07080) and BN6628_RS07075

97. D sorbitol transport via PEPPyr PTS (SBTpts)
   Phosphoenolpyruvate [cytoplasm] + D-glucitol [extracellular] -> Pyruvate [cytoplasm] + D-Sorbitol 6-phosphate [cytoplasm]
   Genes: (BN6628_RS07080 or BN6628_RS09200) and BN6628_RS07075

98. Siroheme transport via ABC system (SHEMEabc)
   ATP [cytoplasm] + H2O [cytoplasm] + Siroheme [extracellular] -> ADP [cytoplasm] + H+ [cytoplasm] + phosphate [cytoplasm] + Siroheme [cytoplasm]

99. sulfate transport in via proton symport (SO4t2)
   H+ [extracellular] + sulfate [extracellular] <-> H+ [cytoplasm] + sulfate [cytoplasm]
   Genes: BN6628_RS04870 or BN6628_RS23880

100. spermidine transport via ABC system (SPMDabc), EC 3.6.3.31
   ATP [cytoplasm] + H2O [cytoplasm] + Spermidine [extracellular] -> ADP [cytoplasm] + H+ [cytoplasm] + phosphate [cytoplasm] + Spermidine [cytoplasm]
   Genes: BN6628_RS11800 or BN6628_RS00985 or BN6628_RS00990 or BN6628_RS01000 or BN6628_RS00995

101. stachyose transport via ABC system (import) (STYSabc)
   ATP [cytoplasm] + H2O [cytoplasm] + Stachyose [extracellular] -> ADP [cytoplasm] + H+ [cytoplasm] + phosphate [cytoplasm] + Stachyose [cytoplasm]

102. succinate transport via proton symport (SUCCt2r)
   H+ [extracellular] + Succinate [extracellular] <-> H+ [cytoplasm] + Succinate [cytoplasm]

103. sucrose transport via PEP:Pyr PTS (SUCpts), EC 2.7.1.69
   Phosphoenolpyruvate [cytoplasm] + Sucrose [extracellular] -> Pyruvate [cytoplasm] + Sucrose 6-phosphate [cytoplasm]
   Genes: ((BN6628_RS07080 or BN6628_RS09200) and BN6628_RS07075) or BN6628_RS04710 or BN6628_RS12480 or BN6628_RS24760 or BN6628_RS04710 or BN6628_RS24760 or BN6628_RS12480

104. sulfate transport via ABC system (SULabc), EC 3.6.3.25
   ATP [cytoplasm] + H2O [cytoplasm] + sulfate [extracellular] -> ADP [cytoplasm] + H+ [cytoplasm] + phosphate [cytoplasm] + sulfate [cytoplasm]
   Genes: BN6628_RS02610 and BN6628_RS02615 and BN6628_RS02620 and BN6628_RS05810

105. thiamine transport via ABC system (THMabc)
   ATP [cytoplasm] + H2O [cytoplasm] + Thiamin [extracellular] -> ADP [cytoplasm] + H+ [cytoplasm] + phosphate [cytoplasm] + Thiamin [cytoplasm]
   Genes: BN6628_RS19835 or BN6628_RS19840

106. Thiamine Transport in via Proton Antiport (THMt3)
   H+ [cytoplasm] + Thiamin [extracellular] <-> H+ [extracellular] + Thiamin [cytoplasm]
   Genes: BN6628_RS12710

107. trehalose transport via PEP:Pyr PTS (TREpts), EC 2.7.1.69
   Phosphoenolpyruvate [cytoplasm] + Trehalose [extracellular] -> Pyruvate [cytoplasm] + alpha,alpha-Trehalose 6-phosphate [cytoplasm]
   Genes: ((BN6628_RS07080 or BN6628_RS09200) and BN6628_RS07075) or BN6628_RS14715 or BN6628_RS14715

108. L-tryptophan reversible transport via proton symport (TRPt2r)
   H+ [extracellular] + L-tryptophan [extracellular] <-> H+ [cytoplasm] + L-tryptophan [cytoplasm]

109. thiosulfate transport via ABC system (TSULabc), EC 3.6.3.25
   ATP [cytoplasm] + H2O [cytoplasm] + thiosulfate(2-) [extracellular] -> ADP [cytoplasm] + H+ [cytoplasm] + phosphate [cytoplasm] + thiosulfate(2-) [cytoplasm]
   Genes: BN6628_RS02610 or BN6628_RS05810

110. uracil transport in via proton symport (URAt2)
   H+ [extracellular] + uracil [extracellular] -> H+ [cytoplasm] + uracil [cytoplasm]
   Genes: BN6628_RS12710 or BN6628_RS06845 or BN6628_RS06845

111. L-valine reversible transport via proton symport (VALt2r)
   H+ [extracellular] + L-valine [extracellular] <-> H+ [cytoplasm] + L-valine [cytoplasm]

112. xanthine transport in via proton symport (XANt2)
   H+ [extracellular] + Xanthine [extracellular] -> H+ [cytoplasm] + Xanthine [cytoplasm]
   Genes: BN6628_RS02900

113. D-xylose transport via ABC system (XYLabc)
   ATP [cytoplasm] + H2O [cytoplasm] + aldehydo-D-xylose [extracellular] -> ADP [cytoplasm] + H+ [cytoplasm] + phosphate [cytoplasm] + aldehydo-D-xylose [cytoplasm]
   Genes: BN6628_RS04465 or BN6628_RS04470

114. zinc transport via ABC system (ZNabc), EC 3.6.3.5
   ATP [cytoplasm] + H2O [cytoplasm] + Zinc [extracellular] -> ADP [cytoplasm] + H+ [cytoplasm] + phosphate [cytoplasm] + Zinc [cytoplasm]
   Genes: BN6628_RS09770 or BN6628_RS17125 or BN6628_RS09765 or BN6628_RS17120 or BN6628_RS09775 or BN6628_RS17115

115. Y+Lat2 Utilized Transport (r1667)
   L-arginine [extracellular] + Ornithine [cytoplasm] <-> L-arginine [cytoplasm] + Ornithine [extracellular]
   Genes: BN6628_RS14330 or BN6628_RS13735

116. Copper transport via ABC system (Cuabc), EC 3.6.3.4
   ATP [cytoplasm] + Cu2+ [extracellular] + H2O [cytoplasm] -> ADP [cytoplasm] + Cu2+ [cytoplasm] + H+ [cytoplasm] + phosphate [cytoplasm]
   Genes: BN6628_RS00385 or BN6628_RS21110 or BN6628_RS20805 or BN6628_RS12055 or BN6628_RS14125

117. Copper export via ATPase (Cut1), EC 3.6.3, 3.6.3.4
   ATP [cytoplasm] + Cu2+ [cytoplasm] + H2O [cytoplasm] -> ADP [cytoplasm] + Cu2+ [extracellular] + H+ [cytoplasm] + phosphate [cytoplasm]
   Genes: BN6628_RS21110 or BN6628_RS00385 or BN6628_RS14125 or BN6628_RS12055 or BN6628_RS20805

118. L-lysine reversible transport via proton symport (LYSt2r)
   H+ [extracellular] + L-lysine [extracellular] <-> H+ [cytoplasm] + L-lysine [cytoplasm]
   Genes: BN6628_RS20780

119. L-lysine transport out via proton antiport (cytoplasm to extracellular) (LYSt3)
   H+ [extracellular] + L-lysine [cytoplasm] -> H+ [cytoplasm] + L-lysine [extracellular]

120. magnesium transport via ABC system (MG2abc), EC 3.6.3.2
   ATP [cytoplasm] + H2O [cytoplasm] + magnesium [extracellular] -> ADP [cytoplasm] + H+ [cytoplasm] + magnesium [cytoplasm] + phosphate [cytoplasm]

121. magnesium transport in/out via permease (no H+) (MGt5)
   magnesium [cytoplasm] <-> magnesium [extracellular]
   Genes: BN6628_RS03780 or BN6628_RS19570

Genes: BN6628_RS07075, BN6628_RS09200, BN6628_RS07080, BN6628_RS05860, BN6628_RS05865, BN6628_RS02745, BN6628_RS22725, BN6628_RS24935, BN6628_RS22720, BN6628_RS02740, BN6628_RS17385, BN6628_RS04215, BN6628_RS04205, BN6628_RS22710, BN6628_RS19295, BN6628_RS12710, BN6628_RS03165, BN6628_RS19045, BN6628_RS04265, BN6628_RS05205, BN6628_RS13940, BN6628_RS09275, BN6628_RS20805, BN6628_RS14125, BN6628_RS12055, BN6628_RS00385, BN6628_RS21110, BN6628_RS03780, BN6628_RS19570, BN6628_RS05260, BN6628_RS23625, BN6628_RS03150, BN6628_RS03155, BN6628_RS03160, BN6628_RS22450, BN6628_RS17080, BN6628_RS20410, BN6628_RS10890, BN6628_RS10895, BN6628_RS10885, BN6628_RS17075, BN6628_RS07070, BN6628_RS14475, BN6628_RS13955, BN6628_RS05200, BN6628_RS22715, BN6628_RS02750, BN6628_RS24930, BN6628_RS08140, BN6628_RS04220, BN6628_RS11755, BN6628_RS04225, BN6628_RS11760, BN6628_RS02755, BN6628_RS24925, BN6628_RS08145, BN6628_RS24830, BN6628_RS15095, BN6628_RS18440, BN6628_RS18445, BN6628_RS18435, BN6628_RS20780, BN6628_RS19040, BN6628_RS02390, BN6628_RS11850, BN6628_RS13690, BN6628_RS07540, BN6628_RS14825, BN6628_RS24095, BN6628_RS01305, BN6628_RS21225, BN6628_RS11790, BN6628_RS22915, BN6628_RS12345, BN6628_RS18345, BN6628_RS17245, BN6628_RS22860, BN6628_RS01550, BN6628_RS19815, BN6628_RS03535, BN6628_RS01715, BN6628_RS15060, BN6628_RS17365, BN6628_RS18255, BN6628_RS18480, BN6628_RS18705, BN6628_RS18285, BN6628_RS13060, BN6628_RS13640, BN6628_RS12425, BN6628_RS18475, BN6628_RS01545, BN6628_RS07545, BN6628_RS01800, BN6628_RS18250, BN6628_RS21220, BN6628_RS17360, BN6628_RS22855, BN6628_RS15055, BN6628_RS18700, BN6628_RS11795, BN6628_RS03540, BN6628_RS19810, BN6628_RS18340, BN6628_RS18280, BN6628_RS24090, BN6628_RS19035, BN6628_RS09575, BN6628_RS09730, BN6628_RS11855, BN6628_RS09490, BN6628_RS01310, BN6628_RS14820, BN6628_RS15585, BN6628_RS13635, BN6628_RS13685, BN6628_RS01720, BN6628_RS12340, BN6628_RS12420, BN6628_RS02395, BN6628_RS02385, BN6628_RS20395, BN6628_RS20400, BN6628_RS03705, BN6628_RS20405, BN6628_RS10750, BN6628_RS20115, BN6628_RS20110, BN6628_RS10755, BN6628_RS10745, BN6628_RS20120, BN6628_RS22940, BN6628_RS22950, BN6628_RS15445, BN6628_RS15450, BN6628_RS15455, BN6628_RS15460, BN6628_RS05655, BN6628_RS03090, BN6628_RS18310, BN6628_RS12885, BN6628_RS02735, BN6628_RS13250, BN6628_RS20880, BN6628_RS05215, BN6628_RS18810, BN6628_RS10955, BN6628_RS02975, BN6628_RS14595, BN6628_RS23995, BN6628_RS22995, BN6628_RS24275, BN6628_RS02540, BN6628_RS18100, BN6628_RS05220, BN6628_RS06390, BN6628_RS06385, BN6628_RS05225, BN6628_RS06380, BN6628_RS05230, BN6628_RS03770, BN6628_RS07860, BN6628_RS24075, BN6628_RS11500, BN6628_RS11800, BN6628_RS00995, BN6628_RS00985, BN6628_RS01000, BN6628_RS00990, BN6628_RS14660, BN6628_RS14675, BN6628_RS14665, BN6628_RS14670, BN6628_RS04870, BN6628_RS23880, BN6628_RS04710, BN6628_RS12480, BN6628_RS24760, BN6628_RS02610, BN6628_RS02615, BN6628_RS02620, BN6628_RS05810, BN6628_RS19835, BN6628_RS19840, BN6628_RS14715, BN6628_RS06845, BN6628_RS02900, BN6628_RS04465, BN6628_RS04470, BN6628_RS09770, BN6628_RS17125, BN6628_RS09765, BN6628_RS17120, BN6628_RS09775, BN6628_RS17115, BN6628_RS14330, BN6628_RS13735